Organism: Acer truncatum
Source: MapMan bin assignment (PLAZA 5.0)

Genes assigned to this bin (3):
- Atru.chr4.2267
- Atru.chr5.1590
- Atru.chr2.834

MapMan bin: Chromatin organisation > post-translational histone modification > PRC1 bifunctional histone ubiquitination and methylation reader complex > core components > modification writer component BMI1
Identifier: 12.3.6.1.1
Parent bin: Chromatin organisation > post-translational histone modification > PRC1 bifunctional histone ubiquitination and methylation reader complex > core components
